A KEGG organism pathway
Organism: Nitrobacter sp. CN101
Genes are placed on KEGG's reference pathway by orthology. The organism may not use every step.
Only part of this genome's gene assignments is listed here.

## Reactions
  Deamino-NAD+ => Nicotinate D-ribonucleotide. Deamino-NAD+ + H2O <=> AMP + Nicotinate D-ribonucleotide (R03004, EC 3.6.1.9). Catalysed by nucleoside triphosphate diphosphatase: mazG (NvuCN101_27690).
  NAD+ => Nicotinamide D-ribonucleotide. NAD+ + H2O <=> AMP + Nicotinamide D-ribonucleotide (R00103, EC 3.6.1.9). Catalysed by nucleoside triphosphate diphosphatase: mazG.

Name of this pathway: Nicotinate and nicotinamide metabolism - Nitrobacter sp. CN101
KEGG pathway nitr00760
Class: Metabolism > Metabolism of cofactors and vitamins
